A KEGG organism pathway
Organism: Candidatus Sulfurimonas marisnigri (Prokaryotes > Bacteria > Campylobacterota > Sulfurimonas)
Genes are placed on KEGG's reference pathway by orthology. The organism may not use every step.

Reaction sequence 1:
Step 1: L-Aspartate => Iminoaspartate. L-Aspartate + Oxygen <=> Iminoaspartate + Hydrogen peroxide (R00481, EC 1.4.3.16). Catalysed by L-aspartate oxidase: nadB (HUE87_01890).
Step 2: Iminoaspartate => Quinolinate. Quinolinate + 2 H2O + Orthophosphate <=> Iminoaspartate + Glycerone phosphate (R04292, EC 2.5.1.72). Catalysed by quinolinate synthase: nadA (HUE87_04065).
Step 3: Quinolinate => Nicotinate D-ribonucleotide. Nicotinate D-ribonucleotide + Diphosphate + CO2 <=> Quinolinate + 5-Phospho-alpha-D-ribose 1-diphosphate (R03348, EC 2.4.2.19). Catalysed by nicotinate-nucleotide pyrophosphorylase (carboxylating): HUE87_04070.
Step 4: Nicotinate D-ribonucleotide <=> Deamino-NAD+. ATP + Nicotinate D-ribonucleotide <=> Diphosphate + Deamino-NAD+ (R03005, EC 2.7.7.18). Catalysed by nicotinate-nucleotide adenylyltransferase: nadD (HUE87_10430).
Step 5: Deamino-NAD+ => NAD+. ATP + Deamino-NAD+ + Ammonia <=> AMP + Diphosphate + NAD+ (R00189, EC 6.3.1.5). Catalysed by NAD+ synthase: HUE87_04930.

Further reactions:
  Nicotinate D-ribonucleotide => Nicotinate D-ribonucleoside. Nicotinate D-ribonucleotide + H2O <=> Nicotinate D-ribonucleoside + Orthophosphate (R03346, EC 3.1.3.5). Catalysed by 5'/3'-nucleotidase: surE (HUE87_09750).
  Nicotinamide D-ribonucleotide <=> NAD+. ATP + Nicotinamide D-ribonucleotide <=> Diphosphate + NAD+ (R00137, EC 2.7.7.18). Catalysed by nicotinate-nucleotide adenylyltransferase: nadD.
  NAD+ => NADP+. ATP + NAD+ <=> ADP + NADP+ (R00104, EC 2.7.1.23). Catalysed by NAD+ kinase: HUE87_06445.
  NAD+ => Nicotinamide. NAD+ + Histone N6-acetyl-L-lysine + H2O <=> Nicotinamide + Histone-L-lysine + O-Acetyl-ADP-ribose + H+ (R10633, EC 2.3.1.286). Catalysed by NAD-dependent protein deacetylase/lipoamidase: HUE87_05480.
  NAD+ => Nicotinamide. NAD+ + Protein N6-acetyl-L-lysine + H2O <=> Nicotinamide + Protein lysine + O-Acetyl-ADP-ribose + H+ (R10634, EC 2.3.1.286). Catalysed by NAD-dependent protein deacetylase/lipoamidase: HUE87_05480.
  Nicotinamide D-ribonucleotide => Nicotinate D-ribonucleotide. Nicotinamide D-ribonucleotide + H2O <=> Nicotinate D-ribonucleotide + Ammonia (R02322, EC 3.5.1.42). Catalysed by nicotinamide-nucleotide amidase: HUE87_04690.
  Nicotinamide D-ribonucleotide => Nicotinamide-beta-riboside. Nicotinamide D-ribonucleotide + H2O <=> Nicotinamide-beta-riboside + Orthophosphate (R02323, EC 3.1.3.5). Catalysed by 5'/3'-nucleotidase: surE.

This pathway is Nicotinate and nicotinamide metabolism - Candidatus Sulfurimonas marisnigri.
KEGG pathway smas00760
Class: Metabolism > Metabolism of cofactors and vitamins

Modules complete in this genome:
  NAD biosynthesis, aspartate => quinolinate => NAD (M00115)
